One subsystem of EMBL GEMs Pontibacter lucknowensis DM9, a genome-scale metabolic model of Pontibacter lucknowensis DM9: 31 reactions and 22 genes.
The model file names no subsystems; reactions are grouped by the subsystem or pathway that their identifiers have in BiGG, VMH, KEGG or MetaCyc, so a group may be only a fragment of its pathway.

1. 3-deoxy -D-manno-octulosonic -acid 8-phosphate synthase, EC 2.5.1.55
   D-Arabinose 5-phosphate + H2O + Phosphoenolpyruvate => 3-Deoxy-D-manno-octulosonate 8-phosphate + Phosphate  (cytosol)
   Genes: WP_076423047.1

2. 3-deoxy-manno-octulosonate-8-phosphatase, EC 3.1.3.45
   H2O + 3-Deoxy-D-manno-octulosonate 8-phosphate => 3-Deoxy-D-manno-2-octulosonate + Phosphate  (cytosol)
   Genes: WP_007652367.1

3. 3-deoxy-manno-octulosonate cytidylyltransferase, EC 2.7.7.38
   CTP + 3-Deoxy-D-manno-2-octulosonate => CMP-3-deoxy-D-manno-octulosonate + Diphosphate  (cytosol)
   Genes: WP_076421617.1

4. 3-deoxy-D-manno-octulosonic acid transferase, EC 2.4.99.12
   CMP-3-deoxy-D-manno-octulosonate + 2,3,2'3'-Tetrakis(beta-hydroxymyristoyl)-D-glucosaminyl-1,6-beta-D-glucosamine 1,4'-bisphosphate => CMP + H+ + KDO-lipid IV(A)  (cytosol)
   Genes: WP_076420458.1

5. 3-deoxy-D-manno-octulosonic acid transferase, EC 2.4.99.13
   CMP-3-deoxy-D-manno-octulosonate + KDO-lipid IV(A) => CMP + H+ + KDO(2)-lipid IV(A)  (cytosol)
   Genes: WP_076420458.1

6. Endotoxin Synthesis (lauroyl transferase), EC 2.3.1.241
   Dodecanoyl-ACP (n-C12:0ACP) + KDO(2)-lipid IV(A) => Acyl carrier protein + KDO(2)-lipid IV(A) with laurate  (cytosol)
   Genes: WP_076422734.1

7. UDP-N-acetylglucosamine acyltransferase, EC 2.3.1.129
   (R)-3-Hydroxytetradecanoyl-[acyl-carrier protein] + UDP-N-acetyl-D-glucosamine <=> Acyl carrier protein + UDP-3-O-(3-hydroxytetradecanoyl)-N-acetylglucosamine  (cytosol)
   Genes: WP_076420337.1 or (WP_007659745.1 and WP_076420337.1)

8. UDP-3-O-acetylglucosamine deacetylase, EC 3.5.1.108
   H2O + UDP-3-O-(3-hydroxytetradecanoyl)-N-acetylglucosamine => Acetate + UDP-3-O-(3-hydroxytetradecanoyl)-D-glucosamine  (cytosol)
   Genes: WP_076420335.1

9. UDP-3-O-(3-hydroxymyristoyl)glucosamine acyltransferase, EC 2.3.1.191
   (R)-3-Hydroxytetradecanoyl-[acyl-carrier protein] + UDP-3-O-(3-hydroxytetradecanoyl)-D-glucosamine => Acyl carrier protein + H+ + UDP-2,3-bis(3-hydroxytetradecanoyl)glucosamine  (cytosol)
   Genes: WP_076420333.1

10. Lipid A disaccaride synthase, EC 2.4.1.182
   2,3-Bis(3-hydroxytetradecanoyl)-beta-D-glucosaminyl 1-phosphate + UDP-2,3-bis(3-hydroxytetradecanoyl)glucosamine => H+ + Lipid A Disaccharide + UDP  (cytosol)
   Genes: WP_007659406.1

11. Tetraacyldisaccharide 4'kinase, EC 2.7.1.130
   ATP + Lipid A Disaccharide => ADP + H+ + 2,3,2'3'-Tetrakis(beta-hydroxymyristoyl)-D-glucosaminyl-1,6-beta-D-glucosamine 1,4'-bisphosphate  (cytosol)
   Genes: WP_076421903.1

12. UDP-sugar hydrolase, EC 3.6.1.54
   H2O + UDP-2,3-bis(3-hydroxytetradecanoyl)glucosamine => 2 H+ + 2,3-Bis(3-hydroxytetradecanoyl)-beta-D-glucosaminyl 1-phosphate + UMP  (cytosol)

13. Endotoxin Synthesis (myristoyl transferase), EC 2.3.1.243
   KDO(2)-lipid IV(A) with laurate + Myristoyl-ACP (n-C14:0ACP) => Acyl carrier protein + KDO(2)-lipid (A)  (cytosol)

14. Heptosyltransferase I (LPS core synthesis), EC 2.4
   ADP-L-glycero-D-manno-heptose + KDO(2)-lipid (A) => ADP + H+ + Heptosyl-kdo2-lipidA  (cytosol)

15. Heptosyltransferase II (LPS core synthesis), EC 2
   ADP-L-glycero-D-manno-heptose + Heptosyl-kdo2-lipidA => ADP + H+ + Heptosyl-heptosyl-kdo2-lipidA  (cytosol)
   Genes: WP_076420620.1

16. Glucosyltransferase (LPS core synthesis) (glucosyl-(1->4Hep1)-heptosyl-(1->3)-heptosyl-(1->5)-kdo2-lipidA)
   Heptosyl-heptosyl-kdo2-lipidA + UDPglucose => H+ + UDP + Glucosyl-heptosyl-heptosyl-kdo2-lipidA  (cytosol)
   Genes: WP_076420898.1

17. Heptosyltransferase (LPS core synthesis) (heptosyl-(1->3Hep2)-glucosyl-(1->4Hep1)-heptosyl-(1->3)-heptosyl-(1->5)-kdo2-lipidA)
   ADP-L-glycero-D-manno-heptose + Glucosyl-heptosyl-heptosyl-kdo2-lipidA => ADP + H+ + Heptosyl-glucosyl-heptosyl-heptosyl-kdo2-lipidA  (cytosol)

18. Geobacter metallireucens modelified lipid A transport via ABC system (periplasm)
   ATP [cytosol] + H2O [cytosol] + Heptosyl-glucosyl-heptosyl-heptosyl-kdo2-lipidA [cytosol] => ADP [cytosol] + H+ [cytosol] + Phosphate [cytosol] + Heptosyl-glucosyl-heptosyl-heptosyl-kdo2-lipidA [periplasm]
   Genes: WP_040574049.1

19. 4-amino-4-deoxy-L-arabinotransferase (LPS lipid A modification, periplasmic face of membrane))
   Undecaprenyl phosphate-4-amino-4-deoxy-L-arabinose + Heptosyl-glucosyl-heptosyl-heptosyl-kdo2-lipidA => Undecaprenyl phosphate + 4-Amino-4-deoxy-L-arabinose modified core oligosaccharide lipid A (G. metallireducens, variant 1)  (periplasm)

20. G. metallireducens core lipid A transport via ABC system (periplasm to extracellular)
   ATP [cytosol] + H2O [cytosol] + 4-Amino-4-deoxy-L-arabinose modified core oligosaccharide lipid A (G. metallireducens, variant 1) [periplasm] => ADP [cytosol] + H+ [cytosol] + Phosphate [cytosol] + 4-Amino-4-deoxy-L-arabinose modified core oligosaccharide lipid A (G. metallireducens, variant 1) [extracellular space]

21. Undecaprenyl phosphate transport (cytoplasm to periplasm)
   Undecaprenyl phosphate [periplasm] => Undecaprenyl phosphate [cytosol]

22. Lipid A transport via ABC system (periplasm)
   ATP [cytosol] + H2O [cytosol] + KDO(2)-lipid (A) [cytosol] => ADP [cytosol] + H+ [cytosol] + Phosphate [cytosol] + KDO(2)-lipid (A) [periplasm]
   Genes: WP_007653013.1 or WP_040574049.1

23. Lipid A transport via ABC system (periplasm to extracellular)
   ATP [cytosol] + H2O [cytosol] + KDO(2)-lipid (A) [periplasm] => ADP [cytosol] + H+ [cytosol] + Phosphate [cytosol] + KDO(2)-lipid (A) [extracellular space]

24. Sedoheptulose 7-phosphate isomerase, EC 5.3.1.28
   Sedoheptulose 7-phosphate => D-Glycero-D-manno-heptose 7-phosphate  (cytosol)
   Genes: WP_076423304.1

25. D-glycero-D-manno-heptose 7-phosphate kinase
   ATP + D-Glycero-D-manno-heptose 7-phosphate => ADP + D-Glycero-D-manno-heptose 1,7-bisphosphate + H+  (cytosol)
   Genes: WP_076422265.1

26. D-glycero-D-manno-heptose 1,7-bisphosphate phosphatase
   D-Glycero-D-manno-heptose 1,7-bisphosphate + H2O => D-Glycero-D-manno-heptose 1-phosphate + Phosphate  (cytosol)
   Genes: WP_007659644.1

27. D-glycero-D-manno-hepose 1-phosphate adenyltransferase, EC 2.7.7.70
   ATP + D-Glycero-D-manno-heptose 1-phosphate + H+ => ADP-D-glycero-D-manno-heptose + Diphosphate  (cytosol)
   Genes: WP_076422265.1

28. ADP-D-glycero-D-manno-heptose epimerase, EC 5.1.3.20
   ADP-D-glycero-D-manno-heptose => ADP-L-glycero-D-manno-heptose  (cytosol)
   Genes: WP_076420250.1 or WP_076421578.1

29. UDP-glucuronate C-4'' decarboxylase, EC 1.1.1.305
   NAD+ + UDP-D-glucuronate => CO2 + NADH + UDP-4-keto-pyranose  (cytosol)

30. UDP-4''-ketopentose:UDP-4-amino-4-deoxy-L-arabinose aminotransferase, EC 2.6.1.87
   L-Glutamate + UDP-4-keto-pyranose <=> 2-Oxoglutarate + Uridine 5''-diphospho-{beta}-4-deoxy-4-amino-L-arabinose  (cytosol)
   Genes: WP_076422236.1 or WP_076423104.1

31. Transport (cytoplasm to periplasm)
   Undecaprenyl phosphate-4-amino-4-deoxy-L-arabinose [cytosol] => Undecaprenyl phosphate-4-amino-4-deoxy-L-arabinose [periplasm]

Genes: WP_076420250.1, WP_076421578.1, WP_076422734.1, WP_076420898.1, WP_040574049.1, WP_076422265.1, WP_007659644.1, WP_076420620.1, WP_076421617.1, WP_007652367.1, WP_076423047.1, WP_007653013.1, WP_007659406.1, WP_076420458.1, WP_076423304.1, WP_076421903.1, WP_076420333.1, WP_076420337.1, WP_007659745.1, WP_076422236.1, WP_076423104.1, WP_076420335.1

Subsystem: Lipopolysaccharide Biosynthesis / Recycling